IMP biosynthesis via salvage pathway in Streptomyces spectabilis

Class: Purine metabolism. Proteins placed by automatic annotation (unreviewed entries).

Sub-pathway: IMP from hypoxanthine
Step 1 of 1: hypoxanthine phosphoribosyltransferase (EC 2.4.2.8). Genes: FHS40_002615 (A0A7W8AUP2)
  GMP + diphosphate = guanine + 5-phospho-alpha-D-ribose 1-diphosphate [RHEA:25424]
  IMP + diphosphate = hypoxanthine + 5-phospho-alpha-D-ribose 1-diphosphate [RHEA:17973]
